L-methionine biosynthesis via de novo pathway in Phaeodactylum tricornutum CCAP 1055/1

Class: Amino-acid biosynthesis. Proteins placed by automatic annotation (unreviewed entries).

Sub-pathway: L-homoserine from L-aspartate
Step 1 of 3: aspartate kinase (EC 2.7.2.4). Genes: PHATRDRAFT_47956 (B7G5H9)
  L-aspartate + ATP = 4-phospho-L-aspartate + ADP [RHEA:23776]
Step 1 of 3: aspartate kinase (EC 2.7.2.4); homoserine dehydrogenase (EC 1.1.1.3). Genes: PHATRDRAFT_22113 (B7G5P2)
  L-aspartate + ATP = 4-phospho-L-aspartate + ADP [RHEA:23776]
  L-homoserine + NADP(+) = L-aspartate 4-semialdehyde + NADPH + H(+) [RHEA:15761]
Step 2 of 3: aspartate-semialdehyde dehydrogenase (EC 1.2.1.11). Genes: PHATRDRAFT_10757 (B7FUX7)
  L-aspartate 4-semialdehyde + phosphate + NADP(+) = 4-phospho-L-aspartate + NADPH + H(+) [RHEA:24284]
Step 3 of 3: homoserine dehydrogenase (EC 1.1.1.3). Genes: PHATRDRAFT_26813 (B7FWT4), PHATRDRAFT_48694 (B7G7E3)
  L-homoserine + NADP(+) = L-aspartate 4-semialdehyde + NADPH + H(+) [RHEA:15761]

Sub-pathway: L-methionine from L-homocysteine (MetH route)
Step 1 of 1: methionine synthase (EC 2.1.1.13). Genes: METH (PHATRDRAFT_23399, B7GBG7)
  (6S)-5-methyl-5,6,7,8-tetrahydrofolate + L-homocysteine = (6S)-5,6,7,8-tetrahydrofolate + L-methionine [RHEA:11172]

Not placed at a step:
Other members. Genes: PHATRDRAFT_28056 (B7G1X4)
